Organism: Durio zibethinus
Source: MapMan bin assignment (PLAZA 5.0)

Component (1):
Duzib093G2127

Component (1):
Duzib093G2041

MapMan bin: RNA processing > RNA modification > thiolation > CTU1-URM1 pathway > CTU1-CTU2 tRNA thiouridylase complex
Identifier: 16.5.5.1.4
Parent bin: RNA processing > RNA modification > thiolation > CTU1-URM1 pathway
Child terms with annotated genes: RNA processing > RNA modification > thiolation > CTU1-URM1 pathway > CTU1-CTU2 tRNA thiouridylase complex > component CTU1 (1); RNA processing > RNA modification > thiolation > CTU1-URM1 pathway > CTU1-CTU2 tRNA thiouridylase complex > component CTU2 (1)
